One subsystem of AGORA2 Bacteroides caccae ERR1022460, a genome-scale metabolic model of Bacteroides caccae ERR1022460, version 2.01: 112 reactions and 16 genes.

1. 1-tetradecanoyl-sn-glycerol 3-phosphate O-acyltransferase (n-C12:0), EC 2.3.1.51
   1-acyl-sn-glycerol 3-phosphate(2-) + Dodecanoyl-ACP (n-C12:0ACP) → acyl carrier protein + 1,2-didodecanoyl-sn-glycerol 3-phosphate  (cytosol)
   Genes: ERR1022460.contigs.RAST.CDS.4433

2. 2-methylbutanoyl-CoA[acyl-carrier-protein] transferase, EC 2.3.1.180
   2-methylbutanoyl-CoA(4-) + acyl carrier protein ⇌ 2-methylbutanoyl-ACP,2-methylbutyryl-ACP + CoA  (cytosol)
   Genes: ERR1022460.contigs.RAST.CDS.1645

3. 14-methyl-hexa-decanoyl-ACP[acyl-carrier-protein] transferase, EC 2.3.1.180
   14-methyl-hexa-decanoyl-ACP + CoA ⇌ acyl carrier protein + fa12coa,Anteiso-C17:0 CoA Anteisoheptadecanoyl-CoA  (cytosol)
   Genes: ERR1022460.contigs.RAST.CDS.1645

4. 12-methyl-tetra-decanoyl-ACP[acyl-carrier-protein] transferase, EC 2.3.1.180
   12-methyl-tetra-decanoyl-ACP + CoA ⇌ acyl carrier protein + fa4coa,Anteiso-C15:0 CoA Anteisopentadecanoyl-CoA  (cytosol)
   Genes: ERR1022460.contigs.RAST.CDS.1645

5. 2-methylpropionyl-CoA[acyl-carrier-protein] transferase, EC 2.3.1.180
   acyl carrier protein + isobutyryl-CoA(4-) ⇌ 2-methylpropionyl-ACP,isobutyryl-ACP + CoA  (cytosol)
   Genes: ERR1022460.contigs.RAST.CDS.1645

6. 14-methyl-pentadecanoyl-ACP[acyl-carrier-protein] transferase, EC 2.3.1.180
   14-methyl-pentadecanoyl-ACP + CoA ⇌ acyl carrier protein + fa6coa,Iso-C16:0 CoA Isohexadecanoyl-CoA  (cytosol)
   Genes: ERR1022460.contigs.RAST.CDS.1645

7. 15-methyl-hexa-decanoyl-ACP[acyl-carrier-protein] transferase, EC 2.3.1.180
   15-methyl-hexa-decanoyl-ACP + CoA ⇌ acyl carrier protein + fa11coa, Iso-C17:0 CoA Isoheptadecanoyl-CoA  (cytosol)
   Genes: ERR1022460.contigs.RAST.CDS.1645

8. 13-methyl-tetra-decanoyl-ACP[acyl-carrier-protein] transferase, EC 2.3.1.180
   13-methyl-tetra-decanoyl-ACP + CoA ⇌ acyl carrier protein + fa3coa,Iso-C15:0 CoA Isopentadecanoyl-CoA  (cytosol)
   Genes: ERR1022460.contigs.RAST.CDS.1645

9. 12-methyl-tridecanoyl-ACP[acyl-carrier-protein] transferase, EC 2.3.1.180
   12-methyl-tridecanoyl-ACP + CoA ⇌ acyl carrier protein + fa1coa,Iso-C14:0 CoA Isotetradecanoyl-CoA  (cytosol)
   Genes: ERR1022460.contigs.RAST.CDS.1645

10. 3-methylbutanoyl-CoA[acyl-carrier-protein] transferase, EC 2.3.1.180
   acyl carrier protein + Isovaleryl-CoA ⇌ 3-methylbutanoyl-ACP,isovaleryl-ACP + CoA  (cytosol)
   Genes: ERR1022460.contigs.RAST.CDS.1645

11. hexadecanoyl-ACP[acyl-carrier-protein] transferase, EC 2.3.1.180
   CoA + Palmitoyl-ACP (n-C16:0ACP) ⇌ acyl carrier protein + Palmitoyl-CoA (n-C16:0CoA)  (cytosol)
   Genes: ERR1022460.contigs.RAST.CDS.1645

12. stearyl-ACP[acyl-carrier-protein] transferase, EC 2.3.1.180
   CoA + Octadecanoyl-ACP (n-C18:0ACP) ⇌ acyl carrier protein + Stearoyl-CoA (n-C18:0CoA)  (cytosol)
   Genes: ERR1022460.contigs.RAST.CDS.1645

13. tetradecanoyl-ACP[acyl-carrier-protein] transferase, EC 2.3.1.180
   CoA + Myristoyl-ACP (n-C14:0ACP) ⇌ acyl carrier protein + Tetradecanoyl-CoA (n-C14:0CoA)  (cytosol)
   Genes: ERR1022460.contigs.RAST.CDS.1645

14. myristoyl-1-acylglycerol-3-phosphate O-acyltransferase, EC 2.3.1.51
   1-tetradecanoyl-sn-glycerol 3-phosphate + Tetradecanoyl-CoA (n-C14:0CoA) → CoA + 1,2-ditetradecanoyl-sn-glycerol 3-phosphate  (cytosol)
   Genes: ERR1022460.contigs.RAST.CDS.4433

15. CDP-diacylglycerol synthetase (n-C14:0), EC 2.7.7.41
   CTP + H+ + 1,2-ditetradecanoyl-sn-glycerol 3-phosphate → CDP-1,2-ditetradecanoylglycerol + Diphosphate  (cytosol)
   Genes: ERR1022460.contigs.RAST.CDS.3687

16. Phosphatidylglycerol synthase (n-C14:0), EC 2.7.8.5
   CDP-1,2-ditetradecanoylglycerol + Glycerol 3-phosphate → CMP + H+ + Phosphatidylglycerophosphate (ditetradecanoyl, n-C14:0)  (cytosol)
   Genes: ERR1022460.contigs.RAST.CDS.4165 or ERR1022460.contigs.RAST.CDS.2541

17. phosphatidylglycerol phosphate phosphatase (n-C14:0), EC 3.1.3.27
   H2O + Phosphatidylglycerophosphate (ditetradecanoyl, n-C14:0) → Phosphatidylglycerol (ditetradecanoyl, n-C14:0) + phosphate  (cytosol)
   Genes: ERR1022460.contigs.RAST.CDS.2539

18. myristoyl-cardiolipin synthase, EC 2.7.8.-
   2 Phosphatidylglycerol (ditetradecanoyl, n-C14:0) ⇌ cardiolipin (tetratetradecanoyl, n-C14:0) + Glycerol  (cytosol)
   Genes: ERR1022460.contigs.RAST.CDS.1851 or ERR1022460.contigs.RAST.CDS.501

19. palmitoyl-cardiolipin synthase, EC 2.7.8.-
   2 Phosphatidylglycerol (dihexadecanoyl, n-C16:0) ⇌ cardiolipin (tetrahexadecanoyl, n-C16:0) + Glycerol  (cytosol)
   Genes: ERR1022460.contigs.RAST.CDS.501 or ERR1022460.contigs.RAST.CDS.1851

20. stearoyl-cardiolipin synthase, EC 2.7.8.-
   2 Phosphatidylglycerol (dioctadecanoyl, n-C18:0) ⇌ cardiolipin (tetraoctadecanoyl, n-C18:0) + Glycerol  (cytosol)
   Genes: ERR1022460.contigs.RAST.CDS.501 or ERR1022460.contigs.RAST.CDS.1851

21. anteisopentadecanoyl-cardiolipin synthase, EC 2.7.8.-
   2 Phosphatidylglycerol (12-methyl-tetradecanoyl, anteiso-C15) ⇌ cardiolipin (12-methyl-tetradecanoyl, anteiso-C15) + Glycerol  (cytosol)
   Genes: ERR1022460.contigs.RAST.CDS.501 or ERR1022460.contigs.RAST.CDS.1851

22. anteisoheptadecanoyl-cardiolipin synthase, EC 2.7.8.-
   2 Phosphatidylglycerol (14-methyl-hexadecanoyl, anteiso-C17) ⇌ cardiolipin (14-methyl-hexadecanoyl, anteiso-C17) + Glycerol  (cytosol)
   Genes: ERR1022460.contigs.RAST.CDS.1851 or ERR1022460.contigs.RAST.CDS.501

23. isotetradecanoyl-cardiolipin synthase, EC 2.7.8.-
   2 Phosphatidylglycerol (12-methyltridecanoyl, iso-C14) ⇌ cardiolipin (12-methyl-tridecanoyl, iso-C14) + Glycerol  (cytosol)
   Genes: ERR1022460.contigs.RAST.CDS.1851 or ERR1022460.contigs.RAST.CDS.501

24. isopentadecanoyl-cardiolipin synthase, EC 2.7.8.-
   2 Phosphatidylglycerol (13-methyltetradecanoyl, iso-C15) ⇌ cardiolipin (13-methyl-tetradecanoyl, iso-C15) + Glycerol  (cytosol)
   Genes: ERR1022460.contigs.RAST.CDS.1851 or ERR1022460.contigs.RAST.CDS.501

25. isohexadecanoyl-cardiolipin synthase, EC 2.7.8.-
   2 Phosphatidylglycerol (14-methylpentadecanoyl, iso-C16) ⇌ cardiolipin (14-methyl-pentadecanoyl, iso-C16) + Glycerol  (cytosol)
   Genes: ERR1022460.contigs.RAST.CDS.1851 or ERR1022460.contigs.RAST.CDS.501

26. isoheptadecanoyl-cardiolipin synthase, EC 2.7.8.-
   2 Phosphatidylglycerol (15-methyl-hexadecanoyl, iso-C17) ⇌ cardiolipin (15-methyl-hexadecanoyl, iso-C17) + Glycerol  (cytosol)
   Genes: ERR1022460.contigs.RAST.CDS.1851 or ERR1022460.contigs.RAST.CDS.501

27. Glycerol Kinase, EC 2.7.1.30
   ATP + Glycerol → ADP + Glycerol 3-phosphate + H+  (cytosol)

28. glycerol-3-phosphate acyltransferase (C18:0), EC 2.3.1.15
   Glycerol 3-phosphate + Octadecanoyl-ACP (n-C18:0ACP) → 1-octadecanoyl-sn-glycerol 3-phosphate + acyl carrier protein  (cytosol)

29. stearoyl-1-acylglycerol-3-phosphate O-acyltransferase, EC 2.3.1.51
   1-octadecanoyl-sn-glycerol 3-phosphate + Stearoyl-CoA (n-C18:0CoA) → CoA + 1,2-dioctadecanoyl-sn-glycerol 3-phosphate  (cytosol)
   Genes: ERR1022460.contigs.RAST.CDS.4433

30. CDP-diacylglycerol synthetase (n-C18:0), EC 2.7.7.41
   CTP + H+ + 1,2-dioctadecanoyl-sn-glycerol 3-phosphate → CDP-1,2-dioctadecanoylglycerol + Diphosphate  (cytosol)
   Genes: ERR1022460.contigs.RAST.CDS.3687

31. Phosphatidylglycerol synthase (n-C18:0), EC 2.7.8.5
   CDP-1,2-dioctadecanoylglycerol + Glycerol 3-phosphate → CMP + H+ + Phosphatidylglycerophosphate (dioctadecanoyl, n-C18:0)  (cytosol)
   Genes: ERR1022460.contigs.RAST.CDS.2541 or ERR1022460.contigs.RAST.CDS.4165

32. phosphatidylglycerol phosphate phosphatase (n-C18:0), EC 3.1.3.27
   H2O + Phosphatidylglycerophosphate (dioctadecanoyl, n-C18:0) → Phosphatidylglycerol (dioctadecanoyl, n-C18:0) + phosphate  (cytosol)
   Genes: ERR1022460.contigs.RAST.CDS.2539

33. Phosphatidylserine syntase (n-C18:0), EC 2.7.8.8
   CDP-1,2-dioctadecanoylglycerol + L-serine → CMP + H+ + phosphatidylserine (dioctadecanoyl, n-C18:0)  (cytosol)
   Genes: ERR1022460.contigs.RAST.CDS.2135

34. Phosphatidylserine decarboxylase (n-C18:0), EC 4.1.1.65
   H+ + phosphatidylserine (dioctadecanoyl, n-C18:0) → CO2 + phosphatidylethanolamine (dioctadecanoyl, n-C18:0)  (cytosol)
   Genes: ERR1022460.contigs.RAST.CDS.2134

35. 1-octadecanoyl-sn-glycerol 3-phosphate O-acyltransferase (n-C18:0), EC 2.3.1.51
   1-octadecanoyl-sn-glycerol 3-phosphate + Octadecanoyl-ACP (n-C18:0ACP) → acyl carrier protein + 1,2-dioctadecanoyl-sn-glycerol 3-phosphate  (cytosol)
   Genes: ERR1022460.contigs.RAST.CDS.4433

36. anteisoheptadecanoyl-glycerol-3-phosphate O-acyltransferase, EC 2.3.1.15
   fa12coa,Anteiso-C17:0 CoA Anteisoheptadecanoyl-CoA + Glycerol 3-phosphate → 1-anteisoheptadecanoyl-sn-glycerol 3-phosphate (14-methyl-hexadecanoyl, anteiso-C17) + CoA  (cytosol)

37. anteisoheptadecanoyl-1-acylglycerol-3-phosphate O-acyltransferase, EC 2.3.1.51
   1-anteisoheptadecanoyl-sn-glycerol 3-phosphate (14-methyl-hexadecanoyl, anteiso-C17) + fa12coa,Anteiso-C17:0 CoA Anteisoheptadecanoyl-CoA → CoA + 1,2-dianteisoheptadecanoyl-sn-glycerol 3-phosphate (14-methyl-hexadecanoyl, anteiso-C17)  (cytosol)
   Genes: ERR1022460.contigs.RAST.CDS.4433

38. anteisoheptadecanoyl-phosphatidate cytidylyltransferase, EC 2.7.7.41
   CTP + H+ + 1,2-dianteisoheptadecanoyl-sn-glycerol 3-phosphate (14-methyl-hexadecanoyl, anteiso-C17) → CDP-1,2-dianteisoheptadecanoylglycerol (14-methyl-hexadecanoyl, anteiso-C17) + Diphosphate  (cytosol)
   Genes: ERR1022460.contigs.RAST.CDS.3687

39. anteisoheptadecanoyl-CDPdiacylglycerolsn-glycerol-3-phosphate 3-phosphatidyltransferase, EC 2.7.8.5
   CDP-1,2-dianteisoheptadecanoylglycerol (14-methyl-hexadecanoyl, anteiso-C17) + Glycerol 3-phosphate → CMP + H+ + Phosphatidylglycerophosphate (14-methyl-hexadecanoyl, anteiso-C17)  (cytosol)
   Genes: ERR1022460.contigs.RAST.CDS.4165 or ERR1022460.contigs.RAST.CDS.2541

40. anteisoheptadecanoyl-Phosphatidylglycerophosphate phosphohydrolase, EC 3.1.3.27
   H2O + Phosphatidylglycerophosphate (14-methyl-hexadecanoyl, anteiso-C17) → Phosphatidylglycerol (14-methyl-hexadecanoyl, anteiso-C17) + phosphate  (cytosol)
   Genes: ERR1022460.contigs.RAST.CDS.2539

41. anteisoheptadecanoyl-CDPdiacylglycerol-serine O-phosphatidyltransferase, EC 2.7.8.8
   CDP-1,2-dianteisoheptadecanoylglycerol (14-methyl-hexadecanoyl, anteiso-C17) + L-serine → CMP + H+ + Phosphatidylserine (14-methyl-hexadecanoyl, anteiso-C17)  (cytosol)
   Genes: ERR1022460.contigs.RAST.CDS.2135

42. anteisoheptadecanoyl-phosphatidylserine decarboxylase, EC 4.1.1.65
   H+ + Phosphatidylserine (14-methyl-hexadecanoyl, anteiso-C17) → CO2 + Phosphatidylethanolamine (14-methyl-hexadecanoyl, anteiso-C17)  (cytosol)
   Genes: ERR1022460.contigs.RAST.CDS.2134

43. isoheptadecanoyl-glycerol-3-phosphate O-acyltransferase, EC 2.3.1.15
   Glycerol 3-phosphate + fa11coa, Iso-C17:0 CoA Isoheptadecanoyl-CoA → 1-isoheptadecanoyl-sn-glycerol 3-phosphate (15-methyl-hexadecanoyl, iso-C17) + CoA  (cytosol)

44. isoheptadecanoyl-1-acylglycerol-3-phosphate O-acyltransferase, EC 2.3.1.51
   1-isoheptadecanoyl-sn-glycerol 3-phosphate (15-methyl-hexadecanoyl, iso-C17) + fa11coa, Iso-C17:0 CoA Isoheptadecanoyl-CoA → CoA + 1,2-diisoheptadecanoyl-sn-glycerol 3-phosphate (15-methyl-hexadecanoyl, iso-C17)  (cytosol)
   Genes: ERR1022460.contigs.RAST.CDS.4433

45. isoheptadecanoyl-phosphatidate cytidylyltransferase, EC 2.7.7.41
   CTP + H+ + 1,2-diisoheptadecanoyl-sn-glycerol 3-phosphate (15-methyl-hexadecanoyl, iso-C17) → CDP-1,2-diisoheptadecanoylglycerol (15-methyl-hexadecanoyl, iso-C17) + Diphosphate  (cytosol)
   Genes: ERR1022460.contigs.RAST.CDS.3687

46. isoheptadecanoyl-CDPdiacylglycerolsn-glycerol-3-phosphate 3-phosphatidyltransferase, EC 2.7.8.5
   CDP-1,2-diisoheptadecanoylglycerol (15-methyl-hexadecanoyl, iso-C17) + Glycerol 3-phosphate → CMP + H+ + Phosphatidylglycerophosphate (15-methyl-hexadecanoyl, iso-C17)  (cytosol)
   Genes: ERR1022460.contigs.RAST.CDS.4165 or ERR1022460.contigs.RAST.CDS.2541

47. isoheptadecanoyl-Phosphatidylglycerophosphate phosphohydrolase, EC 3.1.3.27
   H2O + Phosphatidylglycerophosphate (15-methyl-hexadecanoyl, iso-C17) → Phosphatidylglycerol (15-methyl-hexadecanoyl, iso-C17) + phosphate  (cytosol)
   Genes: ERR1022460.contigs.RAST.CDS.2539

48. isoheptadecanoyl-CDPdiacylglycerol-serine O-phosphatidyltransferase, EC 2.7.8.8
   CDP-1,2-diisoheptadecanoylglycerol (15-methyl-hexadecanoyl, iso-C17) + L-serine → CMP + H+ + Phosphatidylserine (15-methyl-hexadecanoyl, iso-C17)  (cytosol)
   Genes: ERR1022460.contigs.RAST.CDS.2135

49. isoheptadecanoyl-phosphatidylserine decarboxylase, EC 4.1.1.65
   H+ + Phosphatidylserine (15-methyl-hexadecanoyl, iso-C17) → CO2 + Phosphatidylethanolamine (15-methyl-hexadecanoyl, iso-C17)  (cytosol)
   Genes: ERR1022460.contigs.RAST.CDS.2134

50. Glycerol-3-Phosphate Dehydrogenase (NAD), EC 1.1.1.94
   Glycerol 3-phosphate + NAD+ ⇌ Dihydroxyacetone phosphate + H+ + NADH  (cytosol)
   Genes: ERR1022460.contigs.RAST.CDS.1506

51. Alkaline Phosphatase, EC 3.1.3.1
   Dihydroxyacetone phosphate + H2O → glycerone + phosphate  (cytosol)
   Genes: ERR1022460.contigs.RAST.CDS.3072 or ERR1022460.contigs.RAST.CDS.2168 or ERR1022460.contigs.RAST.CDS.936

52. glycerol-3-phosphate dehydrogenase (NADP), EC 1.1.1.94
   Glycerol 3-phosphate + NADP+ → Dihydroxyacetone phosphate + H+ + NADPH  (cytosol)
   Genes: ERR1022460.contigs.RAST.CDS.1506

53. Phosphatidylglycerol synthase (n-C12:0), EC 2.7.8.5
   CDP-1,2-didodecanoylglycerol + Glycerol 3-phosphate → CMP + H+ + Phosphatidylglycerophosphate (didodecanoyl, n-C12:0)  (cytosol)
   Genes: ERR1022460.contigs.RAST.CDS.2541 or ERR1022460.contigs.RAST.CDS.4165

54. phosphatidylglycerol phosphate phosphatase (n-C14:0), EC 3.1.3.27
   H2O + Phosphatidylglycerophosphate (didodecanoyl, n-C12:0) → Phosphatidylglycerol (didodecanoyl, n-C12:0) + phosphate  (cytosol)
   Genes: ERR1022460.contigs.RAST.CDS.2539

55. Phosphatidylglycerol synthase (n-C14:1), EC 2.7.8.5
   CDP-1,2-ditetradec-7-enoylglycerol + Glycerol 3-phosphate → CMP + H+ + Phosphatidylglycerophosphate (ditetradec-7-enoyl, n-C14:1)  (cytosol)
   Genes: ERR1022460.contigs.RAST.CDS.2541 or ERR1022460.contigs.RAST.CDS.4165

56. phosphatidylglycerol phosphate phosphatase (n-C14:1), EC 3.1.3.27
   H2O + Phosphatidylglycerophosphate (ditetradec-7-enoyl, n-C14:1) → Phosphatidylglycerol (ditetradec-7-enoyl, n-C14:1) + phosphate  (cytosol)
   Genes: ERR1022460.contigs.RAST.CDS.2539

57. Phosphatidylglycerol synthase (n-C16:0), EC 2.7.8.5
   CDP-1,2-dihexadecanoylglycerol + Glycerol 3-phosphate → CMP + H+ + Phosphatidylglycerophosphate (dihexadecanoyl, n-C16:0)  (cytosol)
   Genes: ERR1022460.contigs.RAST.CDS.2541 or ERR1022460.contigs.RAST.CDS.4165

58. phosphatidylglycerol phosphate phosphatase (n-C16:0), EC 3.1.3.27
   H2O + Phosphatidylglycerophosphate (dihexadecanoyl, n-C16:0) → Phosphatidylglycerol (dihexadecanoyl, n-C16:0) + phosphate  (cytosol)
   Genes: ERR1022460.contigs.RAST.CDS.2539

59. Phosphatidylglycerol synthase (n-C16:1), EC 2.7.8.5
   CDP-1,2-dihexadec-9-enoylglycerol + Glycerol 3-phosphate → CMP + H+ + Phosphatidylglycerophosphate (dihexadec-9-enoyl, n-C16:1)  (cytosol)
   Genes: ERR1022460.contigs.RAST.CDS.2541 or ERR1022460.contigs.RAST.CDS.4165

60. phosphatidylglycerol phosphate phosphatase (n-C16:1), EC 3.1.3.27
   H2O + Phosphatidylglycerophosphate (dihexadec-9-enoyl, n-C16:1) → Phosphatidylglycerol (dihexadec-9-enoyl, n-C16:1) + phosphate  (cytosol)
   Genes: ERR1022460.contigs.RAST.CDS.2539

61. Phosphatidylglycerol synthase (n-C18:1), EC 2.7.8.5
   CDP-1,2-dioctadec-11-enoylglycerol + Glycerol 3-phosphate → CMP + H+ + Phosphatidylglycerophosphate (dioctadec-11-enoyl, n-C18:1)  (cytosol)
   Genes: ERR1022460.contigs.RAST.CDS.4165 or ERR1022460.contigs.RAST.CDS.2541

62. phosphatidylglycerol phosphate phosphatase (n-C18:1), EC 3.1.3.27
   H2O + Phosphatidylglycerophosphate (dioctadec-11-enoyl, n-C18:1) → Phosphatidylglycerol (dioctadec-11-enoyl, n-C18:1) + phosphate  (cytosol)
   Genes: ERR1022460.contigs.RAST.CDS.2539

63. anteisopentadecanoyl-CDPdiacylglycerolsn-glycerol-3-phosphate 3-phosphatidyltransferase, EC 2.7.8.5
   CDP-1,2-dianteisopentadecanoylglycerol (12-methyl-tetradecanoyl, anteiso-C15) + Glycerol 3-phosphate → CMP + H+ + Phosphatidylglycerophosphate (12-methyl-tetradecanoyl, anteiso-C15)  (cytosol)
   Genes: ERR1022460.contigs.RAST.CDS.4165 or ERR1022460.contigs.RAST.CDS.2541

64. anteisopentadecanoyl-Phosphatidylglycerophosphate phosphohydrolase, EC 3.1.3.27
   H2O + Phosphatidylglycerophosphate (12-methyl-tetradecanoyl, anteiso-C15) → Phosphatidylglycerol (12-methyl-tetradecanoyl, anteiso-C15) + phosphate  (cytosol)
   Genes: ERR1022460.contigs.RAST.CDS.2539

65. isotetradecanoyl-CDPdiacylglycerolsn-glycerol-3-phosphate 3-phosphatidyltransferase, EC 2.7.8.5
   CDP-1,2-diisotetradecanoylglycerol (12-methyl-tridecanoyl, iso-C14) + Glycerol 3-phosphate → CMP + H+ + Phosphatidylglycerophosphate (12-methyltridecanoyl, iso-C14)  (cytosol)
   Genes: ERR1022460.contigs.RAST.CDS.4165 or ERR1022460.contigs.RAST.CDS.2541

66. isotetradecanoyl-Phosphatidylglycerophosphate phosphohydrolase, EC 3.1.3.27
   H2O + Phosphatidylglycerophosphate (12-methyltridecanoyl, iso-C14) → Phosphatidylglycerol (12-methyltridecanoyl, iso-C14) + phosphate  (cytosol)
   Genes: ERR1022460.contigs.RAST.CDS.2539

67. isopentadecanoyl-CDPdiacylglycerolsn-glycerol-3-phosphate 3-phosphatidyltransferase, EC 2.7.8.5
   CDP-1,2-diisopentadecanoylglycerol (13-methyl-tetradecanoyl, iso-C15) + Glycerol 3-phosphate → CMP + H+ + Phosphatidylglycerophosphate (13-methyltetradecanoyl, iso-C15)  (cytosol)
   Genes: ERR1022460.contigs.RAST.CDS.4165 or ERR1022460.contigs.RAST.CDS.2541

68. isopentadecanoyl-Phosphatidylglycerophosphate phosphohydrolase, EC 3.1.3.27
   H2O + Phosphatidylglycerophosphate (13-methyltetradecanoyl, iso-C15) → Phosphatidylglycerol (13-methyltetradecanoyl, iso-C15) + phosphate  (cytosol)
   Genes: ERR1022460.contigs.RAST.CDS.2539

69. isohexadecanoyl-CDPdiacylglycerolsn-glycerol-3-phosphate 3-phosphatidyltransferase, EC 2.7.8.5
   CDP-1,2-diisohexadecanoylglycerol (14-methyl-pentadecanoyl, iso-C16) + Glycerol 3-phosphate → CMP + H+ + Phosphatidylglycerophosphate (14-methylpentadecanoyl, iso-C16)  (cytosol)
   Genes: ERR1022460.contigs.RAST.CDS.2541 or ERR1022460.contigs.RAST.CDS.4165

70. isohexadecanoyl-Phosphatidylglycerophosphate phosphohydrolase, EC 3.1.3.27
   H2O + Phosphatidylglycerophosphate (14-methylpentadecanoyl, iso-C16) → Phosphatidylglycerol (14-methylpentadecanoyl, iso-C16) + phosphate  (cytosol)
   Genes: ERR1022460.contigs.RAST.CDS.2539

71. Phosphatidylserine syntase (n-C14:0), EC 2.7.8.8
   CDP-1,2-ditetradecanoylglycerol + L-serine → CMP + H+ + phosphatidylserine (ditetradecanoyl, n-C14:0)  (cytosol)
   Genes: ERR1022460.contigs.RAST.CDS.2135

72. Phosphatidylserine decarboxylase (n-C14:0), EC 4.1.1.65
   H+ + phosphatidylserine (ditetradecanoyl, n-C14:0) → CO2 + phosphatidylethanolamine (ditetradecanoyl, n-C14:0)  (cytosol)
   Genes: ERR1022460.contigs.RAST.CDS.2134

73. palmitoyl-1-acylglycerol-3-phosphate O-acyltransferase, EC 2.3.1.51
   1-hexadecanoyl-sn-glycerol 3-phosphate + Palmitoyl-CoA (n-C16:0CoA) → CoA + 1,2-dihexadecanoyl-sn-glycerol 3-phosphate  (cytosol)
   Genes: ERR1022460.contigs.RAST.CDS.4433

74. CDP-diacylglycerol synthetase (n-C16:0), EC 2.7.7.41
   CTP + H+ + 1,2-dihexadecanoyl-sn-glycerol 3-phosphate → CDP-1,2-dihexadecanoylglycerol + Diphosphate  (cytosol)
   Genes: ERR1022460.contigs.RAST.CDS.3687

75. Phosphatidylserine syntase (n-C16:0), EC 2.7.8.8
   CDP-1,2-dihexadecanoylglycerol + L-serine → CMP + H+ + phosphatidylserine (dihexadecanoyl, n-C16:0)  (cytosol)
   Genes: ERR1022460.contigs.RAST.CDS.2135

76. Phosphatidylserine decarboxylase (n-C16:0), EC 4.1.1.65
   H+ + phosphatidylserine (dihexadecanoyl, n-C16:0) → CO2 + phosphatidylethanolamine (dihexadecanoyl, n-C16:0)  (cytosol)
   Genes: ERR1022460.contigs.RAST.CDS.2134

77. isotetradecanoyl-1-acylglycerol-3-phosphate O-acyltransferase, EC 2.3.1.51
   1-isotetradecanoyl-sn-glycerol 3-phosphate (12-methyl-tridecanoyl, iso-C14) + fa1coa,Iso-C14:0 CoA Isotetradecanoyl-CoA → CoA + H+ + 1,2-diisotetradecanoyl-sn-glycerol 3-phosphate (12-methyl-tridecanoyl, iso-C14)  (cytosol)
   Genes: ERR1022460.contigs.RAST.CDS.4433

78. isotetradecanoyl-phosphatidate cytidylyltransferase, EC 2.7.7.41
   CTP + H+ + 1,2-diisotetradecanoyl-sn-glycerol 3-phosphate (12-methyl-tridecanoyl, iso-C14) → CDP-1,2-diisotetradecanoylglycerol (12-methyl-tridecanoyl, iso-C14) + Diphosphate  (cytosol)
   Genes: ERR1022460.contigs.RAST.CDS.3687

79. isotetradecanoyl-CDPdiacylglycerol-serine O-phosphatidyltransferase, EC 2.7.8.8
   CDP-1,2-diisotetradecanoylglycerol (12-methyl-tridecanoyl, iso-C14) + L-serine → CMP + H+ + Phosphatidylserine (12-methyl-tridecanoyl, iso-C14)  (cytosol)
   Genes: ERR1022460.contigs.RAST.CDS.2135

80. isotetradecanoyl-phosphatidylserine decarboxylase, EC 4.1.1.65
   H+ + Phosphatidylserine (12-methyl-tridecanoyl, iso-C14) → CO2 + Phosphatidylethanolamine (12-methyl-tridecanoyl, iso-C14)  (cytosol)
   Genes: ERR1022460.contigs.RAST.CDS.2134

81. isopentadecanoyl-1-acylglycerol-3-phosphate O-acyltransferase, EC 2.3.1.51
   1-isopentadecanoyl-sn-glycerol 3-phosphate (13-methyl-tetradecanoyl, iso-C15) + fa3coa,Iso-C15:0 CoA Isopentadecanoyl-CoA → CoA + H+ + 1,2-diisopentadecanoyl-sn-glycerol 3-phosphate (13-methyl-tetradecanoyl, iso-C15)  (cytosol)
   Genes: ERR1022460.contigs.RAST.CDS.4433

82. isopentadecanoyl-phosphatidate cytidylyltransferase, EC 2.7.7.41
   CTP + H+ + 1,2-diisopentadecanoyl-sn-glycerol 3-phosphate (13-methyl-tetradecanoyl, iso-C15) → CDP-1,2-diisopentadecanoylglycerol (13-methyl-tetradecanoyl, iso-C15) + Diphosphate  (cytosol)
   Genes: ERR1022460.contigs.RAST.CDS.3687

83. isopentadecanoyl-CDPdiacylglycerol-serine O-phosphatidyltransferase, EC 2.7.8.8
   CDP-1,2-diisopentadecanoylglycerol (13-methyl-tetradecanoyl, iso-C15) + L-serine → CMP + H+ + Phosphatidylserine (13-methyl-tetradecanoyl, iso-C15)  (cytosol)
   Genes: ERR1022460.contigs.RAST.CDS.2135

84. isopentadecanoyl-phosphatidylserine decarboxylase, EC 4.1.1.65
   H+ + Phosphatidylserine (13-methyl-tetradecanoyl, iso-C15) → CO2 + Phosphatidylethanolamine (13-methyl-tetradecanoyl, iso-C15)  (cytosol)
   Genes: ERR1022460.contigs.RAST.CDS.2134

85. isohexadecanoyl-1-acylglycerol-3-phosphate O-acyltransferase, EC 2.3.1.51
   1-isohexadecanoyl-sn-glycerol 3-phosphate (14-methyl-pentadecanoyl, iso-C16) + fa6coa,Iso-C16:0 CoA Isohexadecanoyl-CoA → CoA + H+ + 1,2-diisohexadecanoyl-sn-glycerol 3-phosphate (14-methyl-pentadecanoyl, iso-C16)  (cytosol)
   Genes: ERR1022460.contigs.RAST.CDS.4433

86. isohexadecanoyl-phosphatidate cytidylyltransferase, EC 2.7.7.41
   CTP + H+ + 1,2-diisohexadecanoyl-sn-glycerol 3-phosphate (14-methyl-pentadecanoyl, iso-C16) → CDP-1,2-diisohexadecanoylglycerol (14-methyl-pentadecanoyl, iso-C16) + Diphosphate  (cytosol)
   Genes: ERR1022460.contigs.RAST.CDS.3687

87. isohexadecanoyl-CDPdiacylglycerol-serine O-phosphatidyltransferase, EC 2.7.8.8
   CDP-1,2-diisohexadecanoylglycerol (14-methyl-pentadecanoyl, iso-C16) + L-serine → CMP + H+ + Phosphatidylserine (14-methyl-pentadecanoyl, iso-C16)  (cytosol)
   Genes: ERR1022460.contigs.RAST.CDS.2135

88. isohexadecanoyl-phosphatidylserine decarboxylase, EC 4.1.1.65
   H+ + Phosphatidylserine (14-methyl-pentadecanoyl, iso-C16) → CO2 + Phosphatidylethanolamine (14-methyl-pentadecanoyl, iso-C16)  (cytosol)
   Genes: ERR1022460.contigs.RAST.CDS.2134

89. anteisopentadecanoyl-1-acylglycerol-3-phosphate O-acyltransferase, EC 2.3.1.51
   1-anteisopentadecanoyl-sn-glycerol 3-phosphate (12-methyl-tetradecanoyl, anteiso-C15) + fa4coa,Anteiso-C15:0 CoA Anteisopentadecanoyl-CoA → CoA + H+ + 1,2-dianteisopentadecanoyl-sn-glycerol 3-phosphate (12-methyl-tetradecanoyl, anteiso-C15)  (cytosol)
   Genes: ERR1022460.contigs.RAST.CDS.4433

90. anteisopentadecanoyl-phosphatidate cytidylyltransferase, EC 2.7.7.41
   CTP + H+ + 1,2-dianteisopentadecanoyl-sn-glycerol 3-phosphate (12-methyl-tetradecanoyl, anteiso-C15) → CDP-1,2-dianteisopentadecanoylglycerol (12-methyl-tetradecanoyl, anteiso-C15) + Diphosphate  (cytosol)
   Genes: ERR1022460.contigs.RAST.CDS.3687

91. anteisopentadecanoyl-CDPdiacylglycerol-serine O-phosphatidyltransferase, EC 2.7.8.8
   CDP-1,2-dianteisopentadecanoylglycerol (12-methyl-tetradecanoyl, anteiso-C15) + L-serine → CMP + H+ + Phosphatidylserine (12-methyl-tetradecanoyl, anteiso-C15)  (cytosol)
   Genes: ERR1022460.contigs.RAST.CDS.2135

92. anteisopentadecanoyl-phosphatidylserine decarboxylase, EC 4.1.1.65
   H+ + Phosphatidylserine (12-methyl-tetradecanoyl, anteiso-C15) → CO2 + Phosphatidylethanolamine (12-methyl-tetradecanoyl, anteiso-C15)  (cytosol)
   Genes: ERR1022460.contigs.RAST.CDS.2134

93. CDP-diacylglycerol synthetase (n-C12:0), EC 2.7.7.41
   CTP + H+ + 1,2-didodecanoyl-sn-glycerol 3-phosphate → CDP-1,2-didodecanoylglycerol + Diphosphate  (cytosol)
   Genes: ERR1022460.contigs.RAST.CDS.3687

94. Phosphatidylserine syntase (n-C12:0), EC 2.7.8.8
   CDP-1,2-didodecanoylglycerol + L-serine → CMP + H+ + phosphatidylserine (didodecanoyl, n-C12:0)  (cytosol)
   Genes: ERR1022460.contigs.RAST.CDS.2135

95. Phosphatidylserine decarboxylase (n-C12:0), EC 4.1.1.65
   H+ + phosphatidylserine (didodecanoyl, n-C12:0) → CO2 + phosphatidylethanolamine (didodecanoyl, n-C12:0)  (cytosol)
   Genes: ERR1022460.contigs.RAST.CDS.2134

96. 1-tetradecanoyl-sn-glycerol 3-phosphate O-acyltransferase (n-C14:0), EC 2.3.1.51
   1-tetradecanoyl-sn-glycerol 3-phosphate + Myristoyl-ACP (n-C14:0ACP) → acyl carrier protein + 1,2-ditetradecanoyl-sn-glycerol 3-phosphate  (cytosol)
   Genes: ERR1022460.contigs.RAST.CDS.4433

97. 1-tetradec-7-enoyl-sn-glycerol 3-phosphate O-acyltransferase (n-C14:1), EC 2.3.1.51
   1-tetradec-7-enoyl-sn-glycerol 3-phosphate + cis-tetradec-7-enoyl-[acyl-carrier protein] (n-C14:1) → acyl carrier protein + 1,2-ditetradec-7-enoyl-sn-glycerol 3-phosphate  (cytosol)
   Genes: ERR1022460.contigs.RAST.CDS.4433

98. CDP-diacylglycerol synthetase (n-C14:1), EC 2.7.7.41
   CTP + H+ + 1,2-ditetradec-7-enoyl-sn-glycerol 3-phosphate → CDP-1,2-ditetradec-7-enoylglycerol + Diphosphate  (cytosol)
   Genes: ERR1022460.contigs.RAST.CDS.3687

99. Phosphatidylserine syntase (n-C14:1), EC 2.7.8.8
   CDP-1,2-ditetradec-7-enoylglycerol + L-serine → CMP + H+ + phosphatidylserine (ditetradec-7-enoyl, n-C14:1)  (cytosol)
   Genes: ERR1022460.contigs.RAST.CDS.2135

100. Phosphatidylserine decarboxylase (n-C14:1), EC 4.1.1.65
   H+ + phosphatidylserine (ditetradec-7-enoyl, n-C14:1) → CO2 + phosphatidylethanolamine (ditetradec-7-enoyl, n-C14:1)  (cytosol)
   Genes: ERR1022460.contigs.RAST.CDS.2134

101. 1-hexadecanoyl-sn-glycerol 3-phosphate O-acyltransferase (n-C16:0), EC 2.3.1.51
   1-hexadecanoyl-sn-glycerol 3-phosphate + Palmitoyl-ACP (n-C16:0ACP) → acyl carrier protein + 1,2-dihexadecanoyl-sn-glycerol 3-phosphate  (cytosol)
   Genes: ERR1022460.contigs.RAST.CDS.4433

102. 1-hexadec-7-enoyl-sn-glycerol 3-phosphate O-acyltransferase (n-C16:1), EC 2.3.1.51
   1-hexadec-9-enoyl-sn-glycerol 3-phosphate + cis-hexadec-9-enoyl-[acyl-carrier protein] (n-C16:1) → acyl carrier protein + 1,2-dihexadec-9-enoyl-sn-glycerol 3-phosphate  (cytosol)
   Genes: ERR1022460.contigs.RAST.CDS.4433

103. CDP-diacylglycerol synthetase (n-C16:1), EC 2.7.7.41
   CTP + H+ + 1,2-dihexadec-9-enoyl-sn-glycerol 3-phosphate → CDP-1,2-dihexadec-9-enoylglycerol + Diphosphate  (cytosol)
   Genes: ERR1022460.contigs.RAST.CDS.3687

104. Phosphatidylserine syntase (n-C16:1), EC 2.7.8.8
   CDP-1,2-dihexadec-9-enoylglycerol + L-serine → CMP + H+ + phosphatidylserine (dihexadec-9-enoyl, n-C16:1)  (cytosol)
   Genes: ERR1022460.contigs.RAST.CDS.2135

105. Phosphatidylserine decarboxylase (n-C16:1), EC 4.1.1.65
   H+ + phosphatidylserine (dihexadec-9-enoyl, n-C16:1) → CO2 + phosphatidylethanolamine (dihexadec-9enoyl, n-C16:1)  (cytosol)
   Genes: ERR1022460.contigs.RAST.CDS.2134

106. 1-octadec-7-enoyl-sn-glycerol 3-phosphate O-acyltransferase (n-C18:1), EC 2.3.1.51
   1-octadec-11-enoyl-sn-glycerol 3-phosphate + cis-octadec-11-enoyl-[acyl-carrier protein] (n-C18:1) → acyl carrier protein + 1,2-dioctadec-11-enoyl-sn-glycerol 3-phosphate  (cytosol)
   Genes: ERR1022460.contigs.RAST.CDS.4433

107. CDP-diacylglycerol synthetase (n-C18:1), EC 2.7.7.41
   CTP + H+ + 1,2-dioctadec-11-enoyl-sn-glycerol 3-phosphate → CDP-1,2-dioctadec-11-enoylglycerol + Diphosphate  (cytosol)
   Genes: ERR1022460.contigs.RAST.CDS.3687

108. Phosphatidylserine syntase (n-C18:1), EC 2.7.8.8
   CDP-1,2-dioctadec-11-enoylglycerol + L-serine → CMP + H+ + phosphatidylserine (dioctadec-11-enoyl, n-C18:1)  (cytosol)
   Genes: ERR1022460.contigs.RAST.CDS.2135

109. Phosphatidylserine decarboxylase (n-C18:1), EC 4.1.1.65
   H+ + phosphatidylserine (dioctadec-11-enoyl, n-C18:1) → CO2 + phosphatidylethanolamine (dioctadec-11-enoyl, n-C18:1)  (cytosol)
   Genes: ERR1022460.contigs.RAST.CDS.2134

110. Glycerophosphodiester Phosphodiesterase (Glycerophosphocholine), EC 3.1.4.2, 3.1.4.46
   sn-Glycero-3-phosphocholine + H2O → Choline + Glycerol 3-phosphate + H+  (cytosol)
   Genes: ERR1022460.contigs.RAST.CDS.241 or ERR1022460.contigs.RAST.CDS.283

111. Glycerophosphodiester phosphodiesterase (Glycerophosphoethanolamine), EC 3.1.4.46
   sn-Glycero-3-phosphoethanolamine + H2O → Ethanolamine + Glycerol 3-phosphate + H+  (cytosol)
   Genes: ERR1022460.contigs.RAST.CDS.283 or ERR1022460.contigs.RAST.CDS.241

112. Glycerophosphodiester phosphodiesterase (Glycerophosphoglycerol), EC 3.1.4.46
   Glycerophosphoglycerol + H2O → Glycerol 3-phosphate + Glycerol + H+  (cytosol)
   Genes: ERR1022460.contigs.RAST.CDS.241 or ERR1022460.contigs.RAST.CDS.283

Subsystem: Glycerophospholipid metabolism